Fatty acid activation in Gelidibacter mesophilus DSM 14095
Subsystem of EMBL GEMs Gelidibacter mesophilus DSM 14095, a genome-scale metabolic model of Gelidibacter mesophilus DSM 14095. It holds 4 reactions and 2 genes.
The model file names no subsystems; reactions are grouped by the subsystem or pathway that their identifiers have in BiGG, VMH, KEGG or MetaCyc, so a group may be only a fragment of its pathway.

1. Fatty acid  CoA ligase  hexadecanoate (FACOAL160), EC 6.2.1.3
   ATP + CoA + Hexadecanoate (n-C16:0) -> AMP + Palmitoyl-CoA (n-C16:0CoA) + Diphosphate  (cytosol)
   Genes: WP_027124776.1 or WP_027126842.1

2. Fatty acid  CoA ligase  hexadecenoate (FACOAL161)
   ATP + CoA + Hexadecenoate (n-C16:1) -> AMP + Hexadecenoyl-CoA (n-C16:1CoA) + Diphosphate  (cytosol)
   Genes: WP_027126842.1

3. Fatty acid  CoA ligase  octadecanoate (FACOAL180), EC 6.2.1.3
   ATP + CoA + Octadecanoate (n-C18:0) -> AMP + Diphosphate + Stearoyl-CoA (n-C18:0CoA)  (cytosol)

4. Fatty acid  CoA ligase  octadecenoate (FACOAL181)
   ATP + CoA + Octadecenoate (n-C18:1) -> AMP + Octadecenoyl-CoA (n-C18:1CoA) + Diphosphate  (cytosol)
   Genes: WP_027126842.1

Genes: WP_027124776.1, WP_027126842.1